Glyoxylate and dicarboxylate metabolism - Agarivorans sediminis
KEGG pathway agz00630
Organism: Agarivorans sediminis (Prokaryotes > Bacteria > other Gammaproteobacteria > Agarivorans)
Derived from the reference map by orthology, which does not show that the pathway is active here.
Class: Metabolism > Carbohydrate metabolism

## Glyoxylate cycle (module M00012, complete in this genome)
1. Acetyl-CoA + Oxaloacetate <=> Citrate. Citrate + CoA <=> Acetyl-CoA + H2O + Oxaloacetate (R00351, EC 2.3.3.1, 2.3.3.5). Catalysed by citrate synthase: M0C34_11310; 2-methylcitrate synthase: prpC (M0C34_00340).
2. Citrate <=> cis-Aconitate. Citrate <=> cis-Aconitate + H2O (R01325, EC 4.2.1.3). Catalysed by aconitate hydratase 2 / 2-methylisocitrate dehydratase: acnB (M0C34_17020).
3. cis-Aconitate <=> Isocitrate. Isocitrate <=> cis-Aconitate + H2O (R01900, EC 4.2.1.3). Catalysed by aconitate hydratase 2 / 2-methylisocitrate dehydratase: acnB.
4. Isocitrate => Glyoxylate. Isocitrate <=> Succinate + Glyoxylate (R00479, EC 4.1.3.1). Catalysed by isocitrate/methylisocitrate lyase: aceA (M0C34_06915).
5. Acetyl-CoA + Glyoxylate <=> (S)-Malate. (S)-Malate + CoA <=> Acetyl-CoA + H2O + Glyoxylate (R00472, EC 2.3.3.9). Catalysed by malate synthase: M0C34_15620.
6. (S)-Malate <=> Oxaloacetate. (S)-Malate + NAD+ <=> Oxaloacetate + NADH + H+ (R00342, EC 1.1.1.37). Catalysed by malate dehydrogenase: mdh (M0C34_16970).

## Further reactions
  2-Phosphoglycolate => Glycolate. 2-Phosphoglycolate + H2O <=> Glycolate + Orthophosphate (R01334, EC 3.1.3.18). Catalysed by phosphoglycolate phosphatase: M0C34_02465.
  Glyoxylate + L-Glutamate => 2-Oxoglutarate + Glycine. Glycine + 2-Oxoglutarate <=> Glyoxylate + L-Glutamate (R00372, EC 2.6.1.44, 2.6.1.-). Catalysed by alanine-glyoxylate transaminase / serine-glyoxylate transaminase / serine-pyruvate transaminase: M0C34_02555; 2-aminoadipate transaminase: M0C34_15295.
  Glyoxylate => Glycine. L-Alanine + Glyoxylate <=> Pyruvate + Glycine (R00369, EC 2.6.1.44, 2.6.1.-). Catalysed by alanine-glyoxylate transaminase / serine-glyoxylate transaminase / serine-pyruvate transaminase: M0C34_02555; 2-aminoadipate transaminase: M0C34_15295.
  Glycine => L-Serine. 5,10-Methylenetetrahydrofolate + Glycine + H2O <=> Tetrahydrofolate + L-Serine (R00945, EC 2.1.2.1). Catalysed by glycine hydroxymethyltransferase: M0C34_15190.
  L-Serine + Glyoxylate <=> Hydroxypyruvate + Glycine (R00588, EC 2.6.1.45). Catalysed by alanine-glyoxylate transaminase / serine-glyoxylate transaminase / serine-pyruvate transaminase: M0C34_02555.
  Hydroxypyruvate => D-Glycerate. D-Glycerate + NAD+ <=> Hydroxypyruvate + NADH + H+ (R01388, EC 1.1.1.29). Catalysed by glycerate dehydrogenase: M0C34_17605.
  Glycine => Ammonia. Glycine + Tetrahydrofolate + NAD+ <=> 5,10-Methylenetetrahydrofolate + Ammonia + CO2 + NADH + H+ (R01221, EC 1.4.1.27). Catalysed by glycine cleavage system P protein (glycine dehydrogenase): gcvP (M0C34_04120); dihydrolipoyl dehydrogenase: lpdA (M0C34_17030), M0C34_20345; glycine cleavage system T protein (aminomethyltransferase): gcvT (M0C34_04110); glycine cleavage system H protein: gcvH (M0C34_04115).
  Glycolate <=> Glyoxylate. Glycolate + NAD+ <=> Glyoxylate + NADH + H+ (R00717, EC 1.1.1.29). Catalysed by glycerate dehydrogenase: M0C34_17605.
  L-Glutamate => L-Glutamine. ATP + L-Glutamate + Ammonia <=> ADP + Orthophosphate + L-Glutamine (R00253, EC 6.3.1.2). Catalysed by glutamine synthetase: glnA (M0C34_01165), M0C34_01495, M0C34_01500.
  D-Glycerate => 2-Phospho-D-glycerate. D-Glycerate + ATP <=> 2-Phospho-D-glycerate + ADP (R08572, EC 2.7.1.165). Catalysed by glycerate 2-kinase: M0C34_01625.
  Acetate => Acetyl-CoA. ATP + Acetate + CoA <=> AMP + Diphosphate + Acetyl-CoA (R00235, EC 6.2.1.1). Catalysed by acetyl-CoA synthetase: acs (M0C34_18055).
  4-Hydroxy-2-oxoglutarate <=> Pyruvate + Glyoxylate (R00470, EC 4.1.3.42). Catalysed by 2-dehydro-3-deoxyphosphogluconate aldolase / (4S)-4-hydroxy-2-oxoglutarate aldolase: M0C34_09035.
  N-Formylderivatives => Formate. Formamide + H2O <=> Formate + Ammonia (R00524, EC 3.5.1.49). Catalysed by formamidase: M0C34_16325.
  N-Formylderivatives => Formate. 10-Formyltetrahydrofolate + H2O <=> Formate + Tetrahydrofolate (R00944, EC 3.5.1.10). Catalysed by formyltetrahydrofolate deformylase: purU (M0C34_14030).

## Compounds on the reference map, across all species
Oxygen; CO2; Ammonia; Pyruvate; Acetyl-CoA; L-Glutamate; 2-Oxoglutarate; Hydrogen peroxide; Acetate; Oxaloacetate; Glycine; Succinate; Glyoxylate; Formate; L-Glutamine; L-Serine; Succinyl-CoA; Propanoyl-CoA; Glycerone phosphate; Butanoyl-CoA; (S)-Malate; Citrate; Glycolate; Hydroxypyruvate; 3-Phospho-D-glycerate; Oxalate; D-Glycerate; Glycolaldehyde; Isocitrate; Oxalyl-CoA; Acetoacetyl-CoA; cis-Aconitate; meso-Tartaric acid; 2-Phospho-D-glycerate; (S)-Methylmalonyl-CoA; Formyl-CoA; Crotonoyl-CoA; Pentanoyl-CoA; (R,R)-Tartaric acid; Dihydroxyfumarate; 2-Phosphoglycolate; 4-Hydroxy-2-oxoglutarate; 2-Hydroxy-3-oxopropanoate; D-Ribulose 1,5-bisphosphate; (R)-Methylmalonyl-CoA; Ethylene glycol; Mesaconate; 3-Ethylmalate; 3-Oxalomalate; 3-Propylmalate; Formyl phosphate; 2-Hydroxy-3-oxoadipate; 2-Hydroxy-3-oxosuccinate; trans-2,3-Epoxysuccinate; (R)-3-Hydroxybutanoyl-CoA; L-threo-3-Methylaspartate; L-Malyl-CoA; L-erythro-3-Methylmalyl-CoA; 2-Methylfumaryl-CoA; N-Formylderivatives; (2S)-Ethylmalonyl-CoA; (2S)-Methylsuccinyl-CoA; (2R)-Ethylmalonyl-CoA; D-Ribulose 1-phosphate

## Modules complete in this genome
  Glyoxylate cycle (M00012)
  Glycine cleavage system (M00621)

## Related pathways
  Glycolysis / Gluconeogenesis; Citrate cycle (TCA cycle); Pentose phosphate pathway; Ascorbate and aldarate metabolism; Fatty acid degradation; Purine metabolism; Alanine, aspartate and glutamate metabolism; Glycine, serine and threonine metabolism; Pyruvate metabolism; Carbon fixation by Calvin cycle; Vitamin B6 metabolism; Nitrogen metabolism
